# Bacterial chemotaxis - Pantoea dispersa
KEGG pathway pdip02030
Organism: Pantoea dispersa (Prokaryotes > Bacteria > Enterobacteria > Pantoea)
Genes are placed on KEGG's reference pathway by orthology. The organism may not use every step.
Only part of this genome's gene assignments is listed here.
Class: Cellular Processes > Cell motility

Interactions and regulation (reference wiring, genes placed by orthology):
Key: -> activation, -| inhibition, => induced expression, =| repressed expression, --- binding, -+- dissociation, ..> indirect effect, -/- lost interaction, ... state change.
KFZ74_02155 [tsr] group (KFZ74_02155 [tsr], KFZ74_08120 [tsr], KFZ74_11765 [tsr], KFZ74_23170 [tar]) -> cheA
the complex of fliN + fliM + fliG ..> motA
Maltose -> malE
malE -> KFZ74_23170 [tar]
KFZ74_23170 [tar] -> cheA
D-Ribose -> KFZ74_21425 [rbsB]
D-Galactose -> mglB
Dipeptide -> KFZ74_10795 [dppA]
Serine -> KFZ74_02155 [tsr]/KFZ74_08120 [tsr]/KFZ74_11765 [tsr]
KFZ74_02155 [tsr]/KFZ74_08120 [tsr]/KFZ74_11765 [tsr] -> cheA
L-Aspartate -> KFZ74_23170 [tar]

Genes:
fliG (KFZ74_08245): flagellar motor switch protein FliG [K02410]
fliG (KFZ74_08700): flagellar motor switch protein FliG [K02410]
fliM (KFZ74_08215): flagellar motor switch protein FliM [K02416]
fliM (KFZ74_08730): flagellar motor switch protein FliM [K02416]
fliN (KFZ74_08210): (GenBank) flagellar motor switch protein FliN [K02417]
fliN (KFZ74_08735): (GenBank) flagellar motor switch protein FliN [K02417]
motA (KFZ74_08615): chemotaxis protein MotA [K02556]
motA (KFZ74_11785): chemotaxis protein MotA [K02556]
cheA (KFZ74_08625): two-component system, chemotaxis family, sensor kinase CheA [K03407; EC 2.7.13.3]
cheA (KFZ74_11775): two-component system, chemotaxis family, sensor kinase CheA [K03407; EC 2.7.13.3]
cheZ (KFZ74_08670): chemotaxis protein CheZ [K03414]
cheZ (KFZ74_11735): chemotaxis protein CheZ [K03414]
KFZ74_02155: Tar ligand binding domain-containing protein [K05874]
KFZ74_08120: Tar ligand binding domain-containing protein [K05874]
KFZ74_11765: Tar ligand binding domain-containing protein [K05874]
KFZ74_23170: HAMP domain-containing protein [K05875]
malE (KFZ74_21660): maltose/maltodextrin transport system substrate-binding protein [K10108]
KFZ74_21425: substrate-binding domain-containing protein [K10439]
mglB (KFZ74_07195): methyl-galactoside transport system substrate-binding protein [K10540]
KFZ74_10795: ABC transporter substrate-binding protein [K12368]
